Pathway: Glycerolipid metabolism - Corynebacterium riegelii
KEGG pathway crie00561
Organism: Corynebacterium riegelii (Prokaryotes > Bacteria > Actinomycetota > Corynebacterium)
Derived from the reference map by orthology, which does not show that the pathway is active here.
Only part of this genome's gene assignments is listed here.
Class: Metabolism > Lipid metabolism

Reactions
- 1-Acyl-sn-glycerol 3-phosphate => Phosphatidate. Phosphatidate + CoA <=> 1-Acyl-sn-glycerol 3-phosphate + Acyl-CoA (R02241, EC 2.3.1.51). Catalysed by 1-acyl-sn-glycerol-3-phosphate acyltransferase: AK829_01470.
- 1,2-Diacyl-sn-glycerol => Triacylglycerol. Triacylglycerol + CoA <=> 1,2-Diacyl-sn-glycerol + Acyl-CoA (R02251, EC 2.3.1.20). Catalysed by diacylglycerol O-acyltransferase / trehalose O-mycolyltransferase / mycolyltransferase Ag85: AK829_10880.
- UDP-glucose => UDP-6-sulfoquinovose. UDP-glucose + Sulfite <=> UDP-6-sulfoquinovose + H2O (R05775, EC 3.13.1.1). Catalysed by UDP-sulfoquinovose synthase: AK829_05745.
- sn-Glycerol 3-phosphate => Glycerol. sn-Glycerol 3-phosphate + H2O <=> Glycerol + Orthophosphate (R00841, EC 3.1.3.21). Catalysed by glycerol-1-phosphatase: AK829_03815.
- Glycerol => sn-Glycerol 3-phosphate. ATP + Glycerol <=> ADP + sn-Glycerol 3-phosphate (R00847, EC 2.7.1.30). Catalysed by glycerol kinase: glpK (AK829_10725).
- D-Glycerate => 2-Phospho-D-glycerate. D-Glycerate + ATP <=> 2-Phospho-D-glycerate + ADP (R08572, EC 2.7.1.165). Catalysed by glycerate 2-kinase: AK829_01910.
